Organism: Quercus lobata
Source: MapMan bin assignment (PLAZA 5.0)

Pentakisphosphate (3):
- QL02p009285
- QL02p009392
- QL07p047090

Polyphosphate multikinase (2):
LOC115965897, LOC115963238

Polyphosphate (6):
- QL12p040634
- LOC115960390 (inositol-tetrakisphosphate 1-kinase 1-like)
- LOC115960446 (inositol-tetrakisphosphate 1-kinase 1-like)
- LOC115962243 (inositol-tetrakisphosphate 1-kinase 1-like)
- LOC115972397 (inositol-tetrakisphosphate 1-kinase 1-like)
- QL11p029125

Trisphosphate (2):
LOC115963529, LOC115963532

MapMan bin: Multi-process regulation > phosphatidylinositol and inositol phosphate system > biosynthesis > inositol phosphate kinase activities
Identifier: 27.5.1.5
Parent bin: Multi-process regulation > phosphatidylinositol and inositol phosphate system > biosynthesis
Child terms with annotated genes: Multi-process regulation > phosphatidylinositol and inositol phosphate system > biosynthesis > inositol phosphate kinase activities > inositol pentakisphosphate kinase (IPK1) (3); Multi-process regulation > phosphatidylinositol and inositol phosphate system > biosynthesis > inositol phosphate kinase activities > inositol polyphosphate multikinase (IPK2) (2); Multi-process regulation > phosphatidylinositol and inositol phosphate system > biosynthesis > inositol phosphate kinase activities > inositol polyphosphate kinase (ITPK) (6); Multi-process regulation > phosphatidylinositol and inositol phosphate system > biosynthesis > inositol phosphate kinase activities > inositol trisphosphate kinase (ITPK4) (2)
